Lysine metabolism in Elstera litoralis Dia 1
Subsystem of EMBL GEMs Elstera litoralis Dia 1, a genome-scale metabolic model of Elstera litoralis Dia 1. It holds 17 reactions and 8 genes.
The model file names no subsystems; reactions are grouped by the subsystem or pathway that their identifiers have in BiGG, VMH, KEGG or MetaCyc, so a group may be only a fragment of its pathway.

- L-Lysine + O2 => CO2 + H+ + H2O + 5-Aminopentanamide in the cytosol. Lysine oxygenase (EC 1.13.12.2), encoded by WP_084627961.1.
- H2O + 5-Aminopentanamide => 5-Aminopentanoate + Ammonia in the cytosol. APENTAMAH (EC 3.5.1.30), no gene assigned.
- 2-Oxoglutarate + 5-Aminopentanoate <=> L-Glutamate + 5-Oxopentanoate in the cytosol. 5-aminopentanoate:2-oxoglutarate aminotransferase (EC 2.6.1.48), no gene assigned.
- L-Glutamate + 2 Oxoadipate <=> 2-Oxoglutarate + L 2 Aminoadipate in the cytosol. 2 aminoadipate transaminase (EC 2.6.1.39), no gene assigned.
- 2-Oxoglutarate + D-Lysine <=> D-Glutamate + 6-Amino-2-oxohexanoate in the cytosol. D Lysine2 oxoglutarate aminotransferase, encoded by WP_045775524.1.
- 6-Amino-2-oxohexanoate <=> H2O + Delta1-Piperideine-2-carboxylate in the cytosol. PPD2CSPp spontaneous cyclization reaction, no gene assigned.
- H+ + NADPH + Delta1-Piperideine-2-carboxylate => NADP+ + L-Pipecolate in the cytosol. L PipecolateNADP 2 oxidoreductase (EC 1.5.1.21), no gene assigned.
- O2 + L-Pipecolate => H+ + Hydrogen peroxide + 2,3,4,5-Tetrahydropyridine-2-carboxylate in the cytosol. L Pipecolateoxygen 1 6 oxidoreductase (EC 1.5.3.7), encoded by WP_084627675.1.
- H+ + H2O + 2,3,4,5-Tetrahydropyridine-2-carboxylate <=> L 2 Aminoadipate 6 semialdehyde in the cytosol. AAPSAS (EC 1.2.1.31, 1.4.1.18), no gene assigned.
- H2O + NAD+ + L 2 Aminoadipate 6 semialdehyde => 2 H+ + NADH + L 2 Aminoadipate in the cytosol. L-aminoadipate-semialdehyde dehydrogenase (NADH) (EC 1.2.1.31), no gene assigned.
- Pyruvate + D-Lysine <=> D-Alanine + 6-Amino-2-oxohexanoate in the cytosol. D Lysinepyruvate aminotransferase, encoded by WP_045775524.1.
- H2O + NAD+ + 5-Oxopentanoate => 2 H+ + NADH + Glutarate in the cytosol. Glutarate-semialdehyde:NAD+ oxidoreductase (EC 1.2.1.20), encoded by WP_045774737.1.
- ATP + CoA + Glutarate => ADP + Phosphate + Glutaryl-CoA in the cytosol. Glutaryl-CoA synthetase (EC 6.2.1.6), encoded by WP_045774326.1.
- FAD + H+ + Glutaryl-CoA => Crotonoyl-CoA + CO2 + FADH2 in the cytosol. Glutaryl-CoA dehydrogenase (citosol) (EC 1.3.99.7), encoded by WP_045775364.1.
- L-Lysine <=> D-Lysine in the cytosol. Lysine racemase (EC 5.1.1.9), no gene assigned.
- H+ + 2 Oxoadipate + Lipoamide => CO2 + S-Glutaryldihydrolipoamide in the cytosol. 2 Oxoadipatelipoamde 2 oxidoreductase decarboxylating and acceptor succinylating (EC 1.2.4.2), encoded by WP_084627657.1.
- CoA + S-Glutaryldihydrolipoamide => Dihydrolipoamide + Glutaryl-CoA in the cytosol. Glutaryl CoAdihydrolipoamide S succinyltransferase (EC 2.3.1.61), encoded by WP_045774325.1.